Target: Pspc1
Organism: Mus musculus (translated from human by orthology)
Evidence: text mining, prediction, high-throughput screens or automatic expansion of pathway diagrams; not curated as such by hand
Identifier: Q8R326
Protein name: Paraspeckle component 1

Text-mined or predicted regulation:
Ptk6 (Protein-tyrosine kinase 6) acts on Pspc1 [Sparser; PMID 31844057]
Transcription factors without a cited paper, each regulates transcription of Pspc1: Cebpa, E2f4, Ets1, Gata3, Mitf, Runx1, Spi1, Stat1, Tfap2c [PAZAR, DoRothEA confidence D]; Foxa1 [HOCOMOCO, PAZAR, DoRothEA confidence C]; Lef1 [ReMap, DoRothEA confidence D]
Phosphorylation at Ser163 by Gsk3b [PhosphoNetworks]
Phosphorylation at Ser409 by Cdk7 [PhosphoNetworks]
Phosphorylation at Ser473 by Gsk3b [PhosphoNetworks]; Camkk1 [PhosphoNetworks]; Wee1 [PhosphoNetworks]
Phosphorylation at Ser477 by Gsk3b [PhosphoNetworks]; Cdk7 [PhosphoNetworks]
Phosphorylation at Tyr523 by Ptk6 [Sparser; PMID 31844057]